Organism: Cecembia calidifontis. Proteins placed by automatic annotation (unreviewed entries).

Sub-pathway: L-glutamate from L-proline
Step 2 of 2: L-glutamate gamma-semialdehyde dehydrogenase (EC 1.2.1.88). Genes: BC751_1582 (A0A4Q7P8Y4)
  L-glutamate 5-semialdehyde + NAD(+) + H2O = L-glutamate + NADH + 2 H(+) [RHEA:30235]

Pathway: L-proline degradation into L-glutamate (amino-acid degradation) in Cecembia calidifontis.
